Organism: Yokenella regensburgei W13, genome GCF_012109195.1 (Gammaproteobacteria); 14 of 27 orthologous groups of one pathway present.

- GspC, Type II secretion system/type IV pili GspC/PulC/PilP protein, contains PDZ domain (COG3031): HEC60_RS16105 (WP_167809604.1, 267 aa)
- GspD, Type II/type III secretion systems/type IV pilus secretin GspD/PulD/PilQ/YscC/InvG/EscC/HrcC,GspD/ SctC family (COG1450): HEC60_RS07360 (WP_120816720.1, 590 aa), HEC60_RS07615 (WP_167809018.1, 494 aa), HEC60_RS12680 (WP_167809420.1, 558 aa), HEC60_RS16110 (WP_167809605.1, 669 aa), HEC60_RS24660 (WP_022649972.1, 558 aa), HEC60_RS25050 (WP_167810269.1, 580 aa)
- GspE, Type II secretion system/type IV pilus assembly ATPase GspE/PulE/PilB (COG2804): HEC60_RS12705 (WP_167809425.1, 322 aa), HEC60_RS12715 (WP_167809427.1, 533 aa), HEC60_RS16115 (WP_167809606.1, 496 aa), HEC60_RS21710 (WP_167809911.1, 461 aa), HEC60_RS24645 (WP_022649975.1, 519 aa)
- GspF, Type II secretion system/type IV pilus membrane platform protein GspF/PulF/PilC (COG1459): HEC60_RS12710 (WP_167809426.1, 354 aa), HEC60_RS16120 (WP_038253975.1, 400 aa), HEC60_RS21705 (WP_161617063.1, 401 aa), HEC60_RS24640 (WP_032623575.1, 364 aa)
- GspL, Type II secretion system/type IV pilus alignment protein GspL/PulL/PilM (COG4972): HEC60_RS16385 (WP_167809619.1, 249 aa)
- GspM, Type II secretion system/type IV pilus alignment protein GspM/PulM/PilN (COG3166): HEC60_RS16380 (WP_167809618.1, 175 aa)
- GspO, Type II secretion system/type IV prepilin peptidase GspO/PulO/PilD (COG1989): HEC60_RS12695 (WP_167809423.1, 243 aa), HEC60_RS16155 (WP_245248424.1, 254 aa)
- GspO, Type II secretion system/type IV prepilin peptidase GspO/PulO/PilD (COG2165): HEC60_RS13720 (WP_167809492.1, 156 aa), HEC60_RS16125 (WP_038253972.1, 145 aa), HEC60_RS16130 (WP_006817287.1, 121 aa)
- GspS, Type II secretion system pilotin GspS/PulS/OutS/YacC (COG6002): HEC60_RS21805 (WP_038252117.1, 115 aa)
- ComE, Type II secretion system/DNA uptake membrane channel ComE/HofQ (COG4796): HEC60_RS16365 (WP_167809616.1, 409 aa)
- PulJ, Type II secretion system protein PulJ/XcpW (COG4795): HEC60_RS13715 (WP_006818463.1, 187 aa), HEC60_RS16135 (WP_167809607.1, 225 aa)
- PilA, Type IV pilus major pilin PilA (COG4969): HEC60_RS21715 (WP_006817157.1, 150 aa)
- PilT, Type IV pilus retraction ATPase PilT/PilU (COG2805): HEC60_RS14325 (WP_120816983.1, 326 aa), HEC60_RS24580 (WP_022649987.1, 386 aa)
- PilV, Type IV pilus minor pilin/pseudopilin PilV (COG4967): HEC60_RS13705 (WP_006818465.1, 107 aa)
Not found in this genome: EpsS (COG6003), FimT (COG4970), GspN (COG6001), PilO (COG3167), FimV (COG3170), PilE (COG4968), PilF (COG3063), PilJ (COG6004), PilW (COG4966), PilX (COG4726), PilY1 (COG3419), PilX2 (COG6006), PilY2 (COG6005)

Pathway or system: Type II secretion/Type IV pili.
